EMBL GEMs Belliella baltica DSM 15883: genome-scale metabolic model of Belliella baltica DSM 15883
Built automatically with CarveMe from the RefSeq genome (Machado et al. 2018, PMID 30192979).

The model has 1424 reactions, 1044 metabolites and 622 genes. Metabolites by compartment: cytosol 767, periplasm 141, extracellular space 136.
The model file names no subsystems; reactions are grouped by the subsystem or pathway that their identifiers have in BiGG, VMH, KEGG or MetaCyc, so a group may be only a fragment of its pathway.

Subsystems (reactions, genes):
- Exchange and demand reactions: 136, 0
- Cofactor and Prosthetic Group Biosynthesis: 108, 100
- Cell Envelope Biosynthesis: 105, 27
- Nucleotide Salvage Pathway: 90, 48
- Glycerophospholipid metabolism: 85, 12
- Alternate Carbon Metabolism: 83, 57
- Transport, Inner Membrane: 76, 16
- Transport, Outer Membrane Porin: 55, 5
- Membrane Lipid Metabolism: 50, 21
- Transport: 44, 26
- Inorganic Ion Transport and Metabolism: 35, 20
- Transport, extracellular: 34, 26
- Murein Recycling: 25, 15
- Arginine and proline metabolism: 25, 24
- Purine and Pyrimidine Biosynthesis: 22, 20
- Tyrosine, Tryptophan, and Phenylalanine Metabolism: 20, 20
- Valine, leucine, and isoleucine metabolism: 19, 14
- Methionine Metabolism: 19, 17
- Glycolysis / Gluconeogenesis: 17, 26
- Lysine metabolism: 16, 9
- Histidine metabolism: 15, 17
- Reactions with no subsystem: 15, 11
- Transport, Outer Membrane: 13, 5
- Murein Biosynthesis: 13, 5
- Cysteine Metabolism: 13, 14
- Amino acids and related molecules: 12, 8
- Threonine and Lysine Metabolism: 12, 16
- Citric Acid Cycle: 11, 13
- Pentose phosphate pathway: 11, 10
- Lipopolysaccharide Biosynthesis / Recycling: 11, 11
- Folate Metabolism: 10, 9
- Oxidative Phosphorylation: 8, 13
- Glycine and Serine Metabolism: 8, 11
- 4 hydroxyphenylacetate catabolism: 7, 3
- Lipids: 7, 7
- Carbohydrates and related molecules: 7, 3
- Nitrogen metabolism: 6, 5
- Glutamate metabolism: 6, 10
- NAD Metabolism: 6, 5
- Tyrosine metabolism: 5, 4
- Vitamins and Cofactor Biosynthesis: 5, 3
- Amino Acid Metabolism: 5, 4
- Alanine and Aspartate Metabolism: 5, 9
- Anaplerotic Reactions: 5, 5
- Aromatic Compounds Degradation, B Ketoadipate pathway: 4, 1
- Lysine biosynthesis: 4, 3
- Nucleotide Metabolism: 4, 4
- Sulfur metabolism: 4, 2
- Aromatic Compound degradation: 4, 2
- Valine, leucine and isoleucine degradation: 4, 2
- Central Metabolism: 4, 7
- Xylan Metabolism: 4, 2
- Nucleotides and nucleic acids: 3, 2
- Riboflavin metabolism: 3, 3
- TCA cycle: 3, 4
- Pyrimidine metabolism: 3, 2
- Fatty Acid Metabolism: 3, 0
- Membrane bioenergetics: 3, 1
- Mannan Metabolism: 3, 1
- Galactose metabolism: 3, 0
- Glycine, serine, alanine, and threonine metabolism: 3, 2
- Fatty Acid Degradation: 2, 3
- Propanoate metabolism: 2, 3
- Nucleotides: 2, 3
- Redox Metabolism: 2, 2
- Tryptophan metabolism: 2, 2
- Other Amino Acid Metabolism: 2, 2
- Folate biosynthesis: 2, 3
- Polyprenyl Metabolism: 2, 1
- Phosphate and sulfur: 2, 0
- Putative Transporters: 2, 0
- Glyoxylate Metabolism: 2, 1
- Glyoxylate and dicarboxylate metabolism: 2, 3
- Methylglyoxal Metabolism: 2, 3
- Glutathione metabolism: 2, 2
- Fatty acid synthesis: 2, 2
- Starch and sucrose metabolism: 2, 2
- Biomass and maintenance functions: 2, 3
- Gluconeogenesis: 2, 1
- Pentose and glucuronate interconversions: 2, 1
- Ubiquinone and other terpenoid-quinone biosynthesis: 1, 1
- Benzoate degradation: 1, 0
- Urea cycle and metabolism of amino groups: 1, 1
- Aminosugars metabolism: 1, 0
- Pyruvate metabolism: 1, 1
- IMP Biosynthesis: 1, 2
- Stickland Reaction: 1, 1
- Starch metabolism: 1, 1
- Phenylalanine, tyrosine and tryptophan biosynthesis: 1, 2
- Cellulose Metabolism: 1, 0
- Transport, ABC system: 1, 0
- Alternate Carbon and Nitrogen source, Amines and Polyamines Metabolism: 1, 1
- Purine metabolism: 1, 1
- UTP/CTP de novo Synthesis: 1, 1
- Tetrahydrobiopterin: 1, 1
- Fatty acid activation: 1, 1
- Fructose and mannose metabolism: 1, 1
- Energy Metabolism: 1, 0
- Glycine, serine and threonine metabolism: 1, 0
- One carbon pool by folate: 1, 2
- Membrane Metabolism: 1, 0
- Glycerolipid metabolism: 1, 2
- Glycogen Metabolism: 1, 1
- Calvin cycle/Pentose phosphate pathway: 1, 0
- Butanoate metabolism: 1, 4
- Citrate cycle (TCA cycle): 1, 1
- Fatty acid elongation: 1, 2
- Channel-type facilitator: 1, 6
- Respiratory chain: 1, 1
- Terpenoid backbone biosynthesis: 1, 1
- Inositol phosphate metabolism: 1, 0
- 1 2 Propanediol Catabolism: 1, 0
- Nicotinate and nicotinamide metabolism: 1, 1
- Other: 1, 0
- Nitrite metabolism: 1, 1
- Photorespiration/Glyoxylate Degredation: 1, 0
- Aromatic Acid Breakdown: 1, 1
- Homogentisate Pathway: 1, 1
- Respiration: 1, 1
- Vitamin B6 metabolism: 1, 2
- Pyridoxine Metabolism: 1, 1
- Raffinose Metabolism: 1, 1
- SUCC transport: 1, 1
- SUC transport: 1, 0
- Lipopolysaccharide biosynthesis: 1, 0
- Cofactor and Prosthetic Group Metabolism: 1, 4
- Thiamine metabolism: 1, 1

Biomass reaction Biomass reaction: 0.000215957 10-Formyltetrahydrofolate + 0.497466 L-Alanine + 0.000215957 S-Adenosyl-L-methionine + 0.286451 L-Arginine + 0.233442 L-Asparagine + 0.233442 L-Aspartate + 52.4155 ATP + 0.00504062 Calcium + 0.00504062 Chloride + 0.000557809 Coenzyme A + 9.68419e-05 Co2+ + 0.129292 CTP + 0.000686609 Cu2+ + 0.0886878 L-Cysteine + 0.0253397 DATP + 0.0261638 DCTP + 0.0261638 DGTP + 0.0253397 DTTP + 0.000215957 Flavin adenine dinucleotide oxidized + 0.00650293 Fe2+ + 0.00756142 Fe3+ + 0.254849 L-Glutamine + 0.254849 L-Glutamate + 0.59329 Glycine + 0.208303 GTP + 47.0666 H2O + 0.0917461 L-Histidine + 0.281354 L-Isoleucine + 0.189029 Potassium + 0.436303 L-Leucine + 0.332324 L-Lysine + 0.148832 L-Methionine + 0.00840103 Magnesium + 0.000215957 5,10-Methylenetetrahydrofolate + 0.000669178 Mn2+ + 9.68419e-05 Menaquinol 8 + 0.00177318 Nicotinamide adenine dinucleotide + 0.000432883 Nicotinamide adenine dinucleotide phosphate + 0.179414 L-Phenylalanine + 0.214074 L-Proline + 0.000215957 Pyridoxal 5'-phosphate + 0.000215957 Riboflavin + 0.208977 L-Serine + 0.004201 Sulfate + 0.000215957 5,6,7,8-Tetrahydrofolate + 0.000215957 Thiamine diphosphate + 0.245675 L-Threonine + 0.0550478 L-Tryptophan + 0.133541 L-Tyrosine + 0.0968419 Undecaprenyl-diphospho-N-acetylmuramoyl-(N-acetylglucosamine)-L-ala-D-glu-meso-2,6-diaminopimeloyl-D-ala-D-ala + 0.139553 UTP + 0.409798 L-Valine + 0.000330231 Zinc => 52.2462 ADP + 52.2462 H+ + 52.242 Phosphate + 0.749462 Diphosphate